Lipoprotein biosynthesis (signal peptide cleavage) in Campylobacter gracilis RM3268

Class: Protein modification. Proteins placed by automatic annotation (unreviewed entries).

Other members. Genes: lspA (CAMGR0001_0268, C8PKP6)
